MapMan bin: Vesicle trafficking > post-Golgi trafficking > vesicle tethering > Golgin-mediated tethering
Species: Tarenaya hassleriana
Database: MapMan bin assignment (PLAZA 5.0)
Identifier: 22.3.4.10
Parent bin: Vesicle trafficking > post-Golgi trafficking > vesicle tethering
Child terms with annotated genes: Vesicle trafficking > post-Golgi trafficking > vesicle tethering > Golgin-mediated tethering > golgin (GRIP) (1); Vesicle trafficking > post-Golgi trafficking > vesicle tethering > Golgin-mediated tethering > golgin (CASP) (1); Vesicle trafficking > post-Golgi trafficking > vesicle tethering > Golgin-mediated tethering > golgin (GC1) (1); Vesicle trafficking > post-Golgi trafficking > vesicle tethering > Golgin-mediated tethering > golgin (GC2) (1); Vesicle trafficking > post-Golgi trafficking > vesicle tethering > Golgin-mediated tethering > golgin (GC3/GC4) (1); Vesicle trafficking > post-Golgi trafficking > vesicle tethering > Golgin-mediated tethering > golgin (GC5/TMF) (1); Vesicle trafficking > post-Golgi trafficking > vesicle tethering > Golgin-mediated tethering > golgin (GC6) (2)

Vesicle trafficking > post-Golgi trafficking > vesicle tethering > Golgin-mediated tethering > golgin (GRIP) (1):
- THA.LOC104826465

Vesicle trafficking > post-Golgi trafficking > vesicle tethering > Golgin-mediated tethering > golgin (CASP) (1):
THA.LOC104821845

Vesicle trafficking > post-Golgi trafficking > vesicle tethering > Golgin-mediated tethering > golgin (GC1) (1):
- THA.LOC104820040

Vesicle trafficking > post-Golgi trafficking > vesicle tethering > Golgin-mediated tethering > golgin (GC2) (1):
THA.LOC104812165

Vesicle trafficking > post-Golgi trafficking > vesicle tethering > Golgin-mediated tethering > golgin (GC3/GC4) (1):
THA.LOC104817323

Vesicle trafficking > post-Golgi trafficking > vesicle tethering > Golgin-mediated tethering > golgin (GC5/TMF) (1):
- THA.LOC104812525

Vesicle trafficking > post-Golgi trafficking > vesicle tethering > Golgin-mediated tethering > golgin (GC6) (2):
THA.LOC104823952, THA.LOC104825318
